GMP biosynthesis in Brachybacterium alimentarium

Class: Purine metabolism. Proteins placed by automatic annotation (unreviewed entries).

Sub-pathway: GMP from XMP (L-Gln route)
Step 1 of 1: GMP synthase (glutamine-hydrolyzing) (EC 6.3.5.2). Genes: guaA (CIK66_05830, A0A2A3YLP8)
  XMP + L-glutamine + ATP + H2O = GMP + L-glutamate + AMP + diphosphate + 2 H(+) [RHEA:11680]
